Menaquinone biosynthesis in Natranaerobius thermophilus JWNM-WN-LF

Genome GCF_000020005.1 (Clostridia); 3 of 12 orthologous groups present.

- MenH, 2-succinyl-6-hydroxy-2,4-cyclohexadiene-1-carboxylate synthase (COG0596; EC 4.2.99.20): NTHER_RS07895 (WP_041367007.1, 100 aa), NTHER_RS13790 (WP_052291984.1, 267 aa), NTHER_RS13835 (WP_012449125.1, 294 aa)
  5-enolpyruvoyl-6-hydroxy-2-succinyl-cyclohex-3-ene-1-carboxylate = (1R,6R)-6-hydroxy-2-succinyl-cyclohexa-2,4-diene-1-carboxylate + pyruvate
- FadM, 1,4-dihydroxy-2-naphthoyl-CoA hydrolase (COG0824; EC 3.1.2.28): NTHER_RS02905 (WP_012447033.1, 146 aa), NTHER_RS05205 (WP_012447480.1, 175 aa), NTHER_RS09525 (WP_012448318.1, 134 aa)
  1,4-dihydroxy-2-naphthoyl-CoA + H2O = 1,4-dihydroxy-2-naphthoate + CoA + H(+)
- MenA, 1,4-dihydroxy-2-naphthoate polyprenyltransferase (COG1575; EC 2.5.1.74): NTHER_RS05890 (WP_012447622.1, 289 aa)
  an all-trans-polyprenyl diphosphate + 1,4-dihydroxy-2-naphthoate + H(+) = a 2-demethylmenaquinol + CO2 + diphosphate
Not found in this genome: MenF (COG1169), MenD (COG1165), MenC (COG1441), MenE/FadK (COG0318), MenB (COG0447), MqnA (COG1427), Add (COG1816), MtnN (COG0775), MqnD (COG2107)
